Organism: Pannonibacter tanglangensis. Proteins placed by automatic annotation (unreviewed entries).

Sub-pathway: L-homocysteine from S-adenosyl-L-homocysteine
Step 1 of 1: adenosylhomocysteinase (EC 3.13.2.1). Genes: ahcY (GWI72_14555, A0A7X5F6S2)
  S-adenosyl-L-homocysteine + H2O = L-homocysteine + adenosine [RHEA:21708]

Pathway: L-homocysteine biosynthesis (amino-acid biosynthesis) in Pannonibacter tanglangensis.
